# Nutrient uptake > metal homeostasis > iron > long-distance iron transport

Organism: Asparagus officinalis
Source: MapMan bin assignment (PLAZA 5.0)

Nutrient uptake > metal homeostasis > iron > long-distance iron transport > ferric-citrate complex transporter (FRD) (3):
- evm.TU.AsparagusV1_02.327.V1.1
- evm.TU.AsparagusV1_08.1005.V1.1
- evm.TU.AsparagusV1_Unassigned.1131.V1.1

Nutrient uptake > metal homeostasis > iron > long-distance iron transport > ferric cation chelator protein (FPN) (1):
evm.TU.AsparagusV1_05.467.V1.1

Nutrient uptake > metal homeostasis > iron > long-distance iron transport > metal chelator nicotianamine transporter (TCR) (4):
- evm.TU.AsparagusV1_10.157.V1.1
- evm.TU.AsparagusV1_09.31.V1.1
- evm.TU.AsparagusV1_04.2180.V1.1
- evm.TU.AsparagusV1_09.29.V1.1

Identifier: 25.4.2.5
Parent bin: Nutrient uptake > metal homeostasis > iron
Child terms with annotated genes: Nutrient uptake > metal homeostasis > iron > long-distance iron transport > ferric-citrate complex transporter (FRD) (3); Nutrient uptake > metal homeostasis > iron > long-distance iron transport > ferric cation chelator protein (FPN) (1); Nutrient uptake > metal homeostasis > iron > long-distance iron transport > metal chelator nicotianamine transporter (TCR) (4)
